A KEGG organism pathway
Organism: Tunturiibacter empetritectus (Prokaryotes > Bacteria > Acidobacteriota > Tunturiibacter)
Projected from a reference pathway through KEGG orthologs, so not all of it need apply to this organism.
Only part of this genome's gene assignments is listed here.

Reaction sequence 1:
Step 1: L-Glutamate => N-Acetyl-L-glutamate. Acetyl-CoA + L-Glutamate <=> CoA + N-Acetyl-L-glutamate (R00259, EC 2.3.1.1). Catalysed by glutamate N-acetyltransferase / amino-acid N-acetyltransferase: argJ (RBB75_19495).
Step 2: N-Acetyl-L-glutamate => N-Acetyl-L-glutamate 5-phosphate. ATP + N-Acetyl-L-glutamate <=> ADP + N-Acetyl-L-glutamate 5-phosphate (R02649, EC 2.7.2.8). Catalysed by acetylglutamate kinase: argB (RBB75_16605).
Step 3: N-Acetyl-L-glutamate 5-phosphate => N-Acetyl-L-glutamate 5-semialdehyde. N-Acetyl-L-glutamate 5-semialdehyde + Orthophosphate + NADP+ <=> N-Acetyl-L-glutamate 5-phosphate + NADPH + H+ (R03443, EC 1.2.1.38). Catalysed by N-acetyl-gamma-glutamyl-phosphate reductase: argC (RBB75_16610).
Step 4: N-Acetyl-L-glutamate 5-semialdehyde => N-Acetylornithine. N-Acetylornithine + 2-Oxoglutarate <=> N-Acetyl-L-glutamate 5-semialdehyde + L-Glutamate (R02283, EC 2.6.1.11). Catalysed by acetylornithine/N-succinyldiaminopimelate aminotransferase: RBB75_16600.
Step 5: N-Acetylornithine => L-Ornithine. N-Acetylornithine + H2O <=> Acetate + L-Ornithine (R00669, EC 3.5.1.16). Catalysed by acetylornithine deacetylase: RBB75_17675. Alternatively: N-Acetylornithine + L-Glutamate <=> L-Ornithine + N-Acetyl-L-glutamate (R02282, EC 2.3.1.35). Catalysed by glutamate N-acetyltransferase / amino-acid N-acetyltransferase: argJ.

Reaction sequence 2 (genes listed for only part of it):
Step 1: Ammonia => L-Glutamine. Reaction R00253.
Step 2: L-Glutamine => Carbamoyl phosphate. 2 ATP + L-Glutamine + HCO3- + H2O <=> 2 ADP + Orthophosphate + L-Glutamate + Carbamoyl phosphate (R00575, EC 6.3.5.5). Catalysed by carbamoyl-phosphate synthase large subunit: carB (RBB75_17570); carbamoyl-phosphate synthase small subunit: carA (RBB75_17565).
Step 3: Carbamoyl phosphate => L-Citrulline. Carbamoyl phosphate + L-Ornithine <=> Orthophosphate + L-Citrulline (R01398, EC 2.1.3.3). Catalysed by ornithine carbamoyltransferase: argF (RBB75_16595).
Step 4: L-Citrulline => N-(L-Arginino)succinate. ATP + L-Citrulline + L-Aspartate <=> AMP + Diphosphate + N-(L-Arginino)succinate (R01954, EC 6.3.4.5). Catalysed by argininosuccinate synthase: argG (RBB75_16590).
Step 5: N-(L-Arginino)succinate => L-Arginine. N-(L-Arginino)succinate <=> Fumarate + L-Arginine (R01086, EC 4.3.2.1). Catalysed by argininosuccinate lyase: argH (RBB75_16580).
Step 6: L-Arginine => CO2 + Ammonia. Reaction R13308.

Further reactions:
N-Acetyl-L-citrulline => L-Citrulline. N-Acetyl-L-citrulline + H2O <=> Acetate + L-Citrulline (R09107, EC 3.5.1.16). Catalysed by acetylornithine deacetylase: RBB75_17675.
L-Glutamine => Ammonia. L-Glutamine + H2O <=> L-Glutamate + Ammonia (R00256, EC 3.5.1.2, 6.3.5.5). Catalysed by carbamoyl-phosphate synthase large subunit: carB; carbamoyl-phosphate synthase small subunit: carA; phosphoribosylformylglycinamidine synthase subunit PurQ / glutaminase: purQ (RBB75_19590).
2-Oxoglutarate => L-Glutamate. L-Aspartate + 2-Oxoglutarate <=> Oxaloacetate + L-Glutamate (R00355, EC 2.6.1.1). Catalysed by aspartate aminotransferase: RBB75_13000.

The pathway described above: Arginine biosynthesis - Tunturiibacter empetritectus
KEGG pathway temp00220
Class: Metabolism > Amino acid metabolism

Modules complete in this genome:
Ornithine biosynthesis, glutamate => ornithine (M00028)
Arginine biosynthesis, ornithine => arginine (M00844)
Ornithine-ammonia cycle (M00978)
